EMBL GEMs Lysobacter enzymogenes C3: Vitamins and Cofactor Biosynthesis
Organism: Lysobacter enzymogenes C3
6 reactions and 4 genes.
The model file names no subsystems; reactions are grouped by the subsystem or pathway that their identifiers have in BiGG, VMH, KEGG or MetaCyc, so a group may be only a fragment of its pathway.

reaction | equation | compartment | EC | gene rule | PMID
Acyl Carrier Protein Synthase | CoA + H2O => 2 H+ + Pantetheine 4'-phosphate + Adenosine 3',5'-bisphosphate | cytosol | 3.6.1.- | WP_057948194.1 | -
Hydroxymethylpyrimidine kinase (CTP) | 4-Amino-5-hydroxymethyl-2-methylpyrimidine + CTP => 4-Amino-2-methyl-5-phosphomethylpyrimidine + CDP + H+ | cytosol | - | WP_057948110.1 | -
Hydroxymethylpyrimidine kinase (UTP) | 4-Amino-5-hydroxymethyl-2-methylpyrimidine + UTP => 4-Amino-2-methyl-5-phosphomethylpyrimidine + H+ + UDP | cytosol | - | WP_057948110.1 | -
Hydroxymethylpyrimidine kinase (GTP) | 4-Amino-5-hydroxymethyl-2-methylpyrimidine + GTP => 4-Amino-2-methyl-5-phosphomethylpyrimidine + GDP + H+ | cytosol | - | WP_057948110.1 | -
Oxygen Independent coproporphyrinogen-III oxidase | 2 S-Adenosyl-L-methionine + Coproporphyrinogen III + 2 NADPH + 2 Ferredoxin (oxidized form 4:2) => 2 CO2 + 2 5'-Deoxyadenosine + 2 H+ + 2 L-Methionine + 2 NADP+ + Protoporphyrinogen IX + 2 Ferredoxin (reduced form 4:2) | cytosol | - | WP_057949055.1 | -
2C-methyl-D-erythritol 2,4 cyclodiphosphate dehydratase | 2-C-methyl-D-erythritol 2,4-cyclodiphosphate + H+ + Ferredoxin (reduced form 4:2) => 1-hydroxy-2-methyl-2-(E)-butenyl 4-diphosphate + H2O + Ferredoxin (oxidized form 4:2) | cytosol | - | WP_057947022.1 | -

Genes: WP_057948194.1, WP_057949055.1, WP_057948110.1, WP_057947022.1